Organism: Acinetobacter pseudolwoffii. Proteins placed by automatic annotation (unreviewed entries).

Sub-pathway: CoA from (R)-pantothenate
Step 1 of 5: pantothenate kinase (EC 2.7.1.33). Genes: coaX (F906_02082, N9M9L7)
  (R)-pantothenate + ATP = (R)-4'-phosphopantothenate + ADP + H(+) [RHEA:16373]
Step 3 of 5: phosphopantothenoylcysteine decarboxylase (EC 4.1.1.36); phosphopantothenate--cysteine ligase (CTP) (EC 6.3.2.5). Genes: coaBC (F906_00100, N9M6E9)
  N-[(R)-4-phosphopantothenoyl]-L-cysteine + H(+) = (R)-4'-phosphopantetheine + CO2 [RHEA:16793]
  (R)-4'-phosphopantothenate + L-cysteine + CTP = N-[(R)-4-phosphopantothenoyl]-L-cysteine + CMP + diphosphate + H(+) [RHEA:19397]
Step 4 of 5: pantetheine-phosphate adenylyltransferase (EC 2.7.7.3). Genes: coaD (F906_00642, N9M2V9)
  (R)-4'-phosphopantetheine + ATP + H(+) = 3'-dephospho-CoA + diphosphate [RHEA:19801]
Step 5 of 5: dephospho-CoA kinase (EC 2.7.1.24). Genes: coaE (F906_00333, N9KWJ4)
  3'-dephospho-CoA + ATP = ADP + CoA + H(+) [RHEA:18245]

Pathway: coenzyme A biosynthesis (cofactor biosynthesis) in Acinetobacter pseudolwoffii.
